Organism: Rhodovastum atsumiense. Proteins placed by automatic annotation (unreviewed entries).

Member: 6-carboxytetrahydropterin synthase (EC 4.1.2.50). Genes: F1189_10250 (A0A5M6IVE1)
  7,8-dihydroneopterin 3'-triphosphate + H2O = 6-carboxy-5,6,7,8-tetrahydropterin + triphosphate + acetaldehyde + 2 H(+) [RHEA:27966]
Member: 7-carboxy-7-deazaguanine synthase (EC 4.3.99.3). Genes: queE (F1189_10245, A0A5M6IVD3)
  6-carboxy-5,6,7,8-tetrahydropterin + H(+) = 7-carboxy-7-carbaguanine + NH4(+) [RHEA:27974]
Member: 7-cyano-7-deazaguanine synthase (EC 6.3.4.20). Genes: queC (F1189_14105, A0A5M6ITC4)
  7-carboxy-7-carbaguanine + NH4(+) + 2 ATP = 7-cyano-7-carbaguanine + 2 AMP + 2 diphosphate + 2 H(+) [RHEA:27982]

Pathway: 7-cyano-7-deazaguanine biosynthesis (purine metabolism) in Rhodovastum atsumiense.
